Pathway: Fatty acid degradation - Streptomyces graminofaciens
KEGG pathway sgrf00071
Organism: Streptomyces graminofaciens (Prokaryotes > Bacteria > Actinomycetota > Streptomyces)
Projected from a reference pathway through KEGG orthologs, so not all of it need apply to this organism.
Class: Metabolism > Lipid metabolism

## beta-Oxidation (module M00087, complete in this genome)
Step 1: Palmitoyl-CoA => trans-Hexadec-2-enoyl-CoA. Palmitoyl-CoA + FAD <=> trans-Hexadec-2-enoyl-CoA + FADH2 (R01279, EC 1.3.8.7, 1.3.8.8). Catalysed by acyl-CoA dehydrogenase: SGFS_090550, SGFS_016580, SGFS_034890; long-chain-acyl-CoA dehydrogenase: SGFS_074200.
Step 2: trans-Hexadec-2-enoyl-CoA <=> (S)-3-Hydroxyhexadecanoyl-CoA. (S)-3-Hydroxyhexadecanoyl-CoA <=> trans-Hexadec-2-enoyl-CoA + H2O (R04738, EC 4.2.1.17). Catalysed by enoyl-CoA hydratase: SGFS_006340, SGFS_041130, SGFS_078710; 3-hydroxyacyl-CoA dehydrogenase / enoyl-CoA hydratase / 3-hydroxybutyryl-CoA epimerase: SGFS_027000.
Step 3: (S)-3-Hydroxyhexadecanoyl-CoA <=> 3-Oxopalmitoyl-CoA. (S)-3-Hydroxyhexadecanoyl-CoA + NAD+ <=> 3-Oxopalmitoyl-CoA + NADH + H+ (R04737, EC 1.1.1.35). Catalysed by 3-hydroxyacyl-CoA dehydrogenase / enoyl-CoA hydratase / 3-hydroxybutyryl-CoA epimerase: SGFS_027000; 3-hydroxyacyl-CoA dehydrogenase: SGFS_022330.
Step 4: 3-Oxopalmitoyl-CoA <=> Tetradecanoyl-CoA + Acetyl-CoA. Tetradecanoyl-CoA + Acetyl-CoA <=> CoA + 3-Oxopalmitoyl-CoA (R03991, EC 2.3.1.16). Catalysed by acetyl-CoA acyltransferase: SGFS_099720, SGFS_034470.
Step 5: Tetradecanoyl-CoA => trans-Tetradec-2-enoyl-CoA. Tetradecanoyl-CoA + FAD <=> trans-Tetradec-2-enoyl-CoA + FADH2 (R03990, EC 1.3.8.7, 1.3.8.8). Catalysed by acyl-CoA dehydrogenase: SGFS_090550, SGFS_016580, SGFS_034890; long-chain-acyl-CoA dehydrogenase: SGFS_074200.
Step 6: trans-Tetradec-2-enoyl-CoA <=> (S)-3-Hydroxytetradecanoyl-CoA. (S)-3-Hydroxytetradecanoyl-CoA <=> trans-Tetradec-2-enoyl-CoA + H2O (R04740, EC 4.2.1.17). Catalysed by enoyl-CoA hydratase: SGFS_006340, SGFS_041130, SGFS_078710; 3-hydroxyacyl-CoA dehydrogenase / enoyl-CoA hydratase / 3-hydroxybutyryl-CoA epimerase: SGFS_027000.
Step 7: (S)-3-Hydroxytetradecanoyl-CoA <=> 3-Oxotetradecanoyl-CoA. (S)-3-Hydroxytetradecanoyl-CoA + NAD+ <=> 3-Oxotetradecanoyl-CoA + NADH (R04739, EC 1.1.1.35). Catalysed by 3-hydroxyacyl-CoA dehydrogenase / enoyl-CoA hydratase / 3-hydroxybutyryl-CoA epimerase: SGFS_027000; 3-hydroxyacyl-CoA dehydrogenase: SGFS_022330.
Step 8: 3-Oxotetradecanoyl-CoA <=> Lauroyl-CoA + Acetyl-CoA. Lauroyl-CoA + Acetyl-CoA <=> CoA + 3-Oxotetradecanoyl-CoA (R03858, EC 2.3.1.16). Catalysed by acetyl-CoA acyltransferase: SGFS_099720, SGFS_034470.
Step 9: Lauroyl-CoA => 2-trans-Dodecenoyl-CoA. Lauroyl-CoA + FAD <=> 2-trans-Dodecenoyl-CoA + FADH2 (R03857, EC 1.3.8.7, 1.3.8.8). Catalysed by acyl-CoA dehydrogenase: SGFS_090550, SGFS_016580, SGFS_034890; long-chain-acyl-CoA dehydrogenase: SGFS_074200.
Step 10: 2-trans-Dodecenoyl-CoA <=> (S)-3-Hydroxydodecanoyl-CoA. (S)-3-Hydroxydodecanoyl-CoA <=> 2-trans-Dodecenoyl-CoA + H2O (R04170, EC 4.2.1.17). Catalysed by enoyl-CoA hydratase: SGFS_006340, SGFS_041130, SGFS_078710; 3-hydroxyacyl-CoA dehydrogenase / enoyl-CoA hydratase / 3-hydroxybutyryl-CoA epimerase: SGFS_027000.
Step 11: (S)-3-Hydroxydodecanoyl-CoA <=> 3-Oxododecanoyl-CoA. (S)-3-Hydroxydodecanoyl-CoA + NAD+ <=> 3-Oxododecanoyl-CoA + NADH + H+ (R04741, EC 1.1.1.35). Catalysed by 3-hydroxyacyl-CoA dehydrogenase / enoyl-CoA hydratase / 3-hydroxybutyryl-CoA epimerase: SGFS_027000; 3-hydroxyacyl-CoA dehydrogenase: SGFS_022330.
Step 12: 3-Oxododecanoyl-CoA <=> Decanoyl-CoA + Acetyl-CoA. Decanoyl-CoA + Acetyl-CoA <=> CoA + 3-Oxododecanoyl-CoA (R04742, EC 2.3.1.16). Catalysed by acetyl-CoA acyltransferase: SGFS_099720, SGFS_034470.
Step 13: Decanoyl-CoA => trans-Dec-2-enoyl-CoA. Decanoyl-CoA + FAD <=> trans-Dec-2-enoyl-CoA + FADH2 (R04754, EC 1.3.8.7, 1.3.8.8). Catalysed by acyl-CoA dehydrogenase: SGFS_090550, SGFS_016580, SGFS_034890; long-chain-acyl-CoA dehydrogenase: SGFS_074200.
Step 14: trans-Dec-2-enoyl-CoA <=> (S)-Hydroxydecanoyl-CoA. (S)-Hydroxydecanoyl-CoA <=> trans-Dec-2-enoyl-CoA + H2O (R04744, EC 4.2.1.17). Catalysed by enoyl-CoA hydratase: SGFS_006340, SGFS_041130, SGFS_078710; 3-hydroxyacyl-CoA dehydrogenase / enoyl-CoA hydratase / 3-hydroxybutyryl-CoA epimerase: SGFS_027000.
Step 15: (S)-Hydroxydecanoyl-CoA <=> 3-Oxodecanoyl-CoA. (S)-Hydroxydecanoyl-CoA + NAD+ <=> 3-Oxodecanoyl-CoA + NADH + H+ (R04743, EC 1.1.1.35). Catalysed by 3-hydroxyacyl-CoA dehydrogenase: SGFS_022330.
Step 16: 3-Oxodecanoyl-CoA <=> Octanoyl-CoA + Acetyl-CoA. Octanoyl-CoA + Acetyl-CoA <=> CoA + 3-Oxodecanoyl-CoA (R03778, EC 2.3.1.16). Catalysed by acetyl-CoA acyltransferase: SGFS_099720, SGFS_034470.
Step 17: Octanoyl-CoA => trans-Oct-2-enoyl-CoA. Octanoyl-CoA + FAD <=> trans-Oct-2-enoyl-CoA + FADH2 (R03777, EC 1.3.8.7, 1.3.8.8). Catalysed by acyl-CoA dehydrogenase: SGFS_090550, SGFS_016580, SGFS_034890; long-chain-acyl-CoA dehydrogenase: SGFS_074200.
Step 18: trans-Oct-2-enoyl-CoA <=> (S)-3-Hydroxyoctanoyl-CoA. (S)-3-Hydroxyoctanoyl-CoA <=> trans-Oct-2-enoyl-CoA + H2O (R04746, EC 4.2.1.17). Catalysed by enoyl-CoA hydratase: SGFS_006340, SGFS_041130, SGFS_078710; 3-hydroxyacyl-CoA dehydrogenase / enoyl-CoA hydratase / 3-hydroxybutyryl-CoA epimerase: SGFS_027000.
Step 19: (S)-3-Hydroxyoctanoyl-CoA <=> 3-Oxooctanoyl-CoA. (S)-3-Hydroxyoctanoyl-CoA + NAD+ <=> 3-Oxooctanoyl-CoA + NADH + H+ (R04745, EC 1.1.1.35). Catalysed by 3-hydroxyacyl-CoA dehydrogenase / enoyl-CoA hydratase / 3-hydroxybutyryl-CoA epimerase: SGFS_027000; 3-hydroxyacyl-CoA dehydrogenase: SGFS_022330.
Step 20: 3-Oxooctanoyl-CoA <=> Hexanoyl-CoA + Acetyl-CoA. Hexanoyl-CoA + Acetyl-CoA <=> CoA + 3-Oxooctanoyl-CoA (R04747, EC 2.3.1.16). Catalysed by acetyl-CoA acyltransferase: SGFS_099720, SGFS_034470.
Step 21: Hexanoyl-CoA => trans-Hex-2-enoyl-CoA. Hexanoyl-CoA + FAD <=> trans-Hex-2-enoyl-CoA + FADH2 (R04751, EC 1.3.8.7, 1.3.8.8). Catalysed by acyl-CoA dehydrogenase: SGFS_090550, SGFS_016580, SGFS_034890; long-chain-acyl-CoA dehydrogenase: SGFS_074200.
Step 22: trans-Hex-2-enoyl-CoA <=> (S)-Hydroxyhexanoyl-CoA. (S)-Hydroxyhexanoyl-CoA <=> trans-Hex-2-enoyl-CoA + H2O (R04749, EC 4.2.1.17). Catalysed by enoyl-CoA hydratase: SGFS_006340, SGFS_041130, SGFS_078710; 3-hydroxyacyl-CoA dehydrogenase / enoyl-CoA hydratase / 3-hydroxybutyryl-CoA epimerase: SGFS_027000.
Step 23: (S)-Hydroxyhexanoyl-CoA <=> 3-Oxohexanoyl-CoA. (S)-Hydroxyhexanoyl-CoA + NAD+ <=> 3-Oxohexanoyl-CoA + NADH + H+ (R04748, EC 1.1.1.35). Catalysed by 3-hydroxyacyl-CoA dehydrogenase / enoyl-CoA hydratase / 3-hydroxybutyryl-CoA epimerase: SGFS_027000; 3-hydroxyacyl-CoA dehydrogenase: SGFS_022330.
Step 24: 3-Oxohexanoyl-CoA <=> Butanoyl-CoA + Acetyl-CoA. Acetyl-CoA + Butanoyl-CoA <=> CoA + 3-Oxohexanoyl-CoA (R01177, EC 2.3.1.16, 2.3.1.9). Catalysed by acetyl-CoA C-acetyltransferase: SGFS_099230, SGFS_008770, SGFS_016890, SGFS_022030, SGFS_027010, SGFS_035360, SGFS_042090, SGFS_050410, SGFS_081140, SGFS_085850; acetyl-CoA acyltransferase: SGFS_099720, SGFS_034470.
Step 25: Butanoyl-CoA => Crotonoyl-CoA. Butanoyl-CoA + FAD <=> FADH2 + Crotonoyl-CoA (R01175, EC 1.3.8.7). Catalysed by acyl-CoA dehydrogenase: SGFS_090550, SGFS_016580, SGFS_034890.
Step 26: Crotonoyl-CoA <=> (S)-3-Hydroxybutanoyl-CoA. (S)-3-Hydroxybutanoyl-CoA <=> Crotonoyl-CoA + H2O (R03026, EC 4.2.1.17). Catalysed by enoyl-CoA hydratase: SGFS_006340, SGFS_041130, SGFS_078710; 3-hydroxyacyl-CoA dehydrogenase / enoyl-CoA hydratase / 3-hydroxybutyryl-CoA epimerase: SGFS_027000.
Step 27: (S)-3-Hydroxybutanoyl-CoA <=> Acetoacetyl-CoA. (S)-3-Hydroxybutanoyl-CoA + NAD+ <=> Acetoacetyl-CoA + NADH + H+ (R01975, EC 1.1.1.35). Catalysed by 3-hydroxyacyl-CoA dehydrogenase / enoyl-CoA hydratase / 3-hydroxybutyryl-CoA epimerase: SGFS_027000; 3-hydroxyacyl-CoA dehydrogenase: SGFS_022330.
Step 28: Acetoacetyl-CoA <=> Acetyl-CoA. 2 Acetyl-CoA <=> CoA + Acetoacetyl-CoA (R00238, EC 2.3.1.16, 2.3.1.9). Catalysed by acetyl-CoA C-acetyltransferase: SGFS_099230, SGFS_008770, SGFS_016890, SGFS_022030, SGFS_027010, SGFS_035360, SGFS_042090, SGFS_050410, SGFS_081140, SGFS_085850; acetyl-CoA acyltransferase: SGFS_099720, SGFS_034470.

## Further reactions
* Hexadecanoic acid <=> Palmitoyl-CoA. ATP + Hexadecanoic acid + CoA <=> AMP + Palmitoyl-CoA + Diphosphate (R01280, EC 6.2.1.3). Catalysed by long-chain-fatty-acid---CoA ligase: SGFS_098000, SGFS_098700, SGFS_008850, SGFS_029370, SGFS_031150, SGFS_070210, SGFS_075100, SGFS_077200, SGFS_077460, SGFS_084650, SGFS_010200, SGFS_102650.
* (S)-3-Hydroxybutanoyl-CoA <=> (R)-3-Hydroxybutanoyl-CoA (R03276, EC 5.1.2.3). Catalysed by 3-hydroxyacyl-CoA dehydrogenase / enoyl-CoA hydratase / 3-hydroxybutyryl-CoA epimerase: SGFS_027000.
* Glutaryl-CoA => Crotonoyl-CoA. Glutaryl-CoA + FAD <=> FADH2 + Crotonoyl-CoA + CO2 (R02487, EC 1.3.8.6). Catalysed by glutaryl-CoA dehydrogenase: SGFS_089610, SGFS_099770, SGFS_018160, SGFS_025450.
* Primary alcohol <=> Aldehyde. Primary alcohol + NAD+ <=> Aldehyde + NADH + H+ (R00623, EC 1.1.1.1). Catalysed by S-(hydroxymethyl)glutathione dehydrogenase / alcohol dehydrogenase: SGFS_090360, SGFS_081470; alcohol dehydrogenase, propanol-preferring: SGFS_014770, SGFS_016820.
* Aldehyde <=> Fatty acid. Aldehyde + NAD+ + H2O <=> Fatty acid + NADH + H+ (R00631, EC 1.2.1.3). Catalysed by aldehyde dehydrogenase (NAD+): SGFS_090350, SGFS_098940, SGFS_003300, SGFS_103640, SGFS_046870, SGFS_068470, SGFS_081220.
* Oxidized rubredoxin => Reduced rubredoxin. 2 Reduced rubredoxin + NAD+ + H+ <=> 2 Oxidized rubredoxin + NADH (R02000, EC 1.18.1.3). Catalysed by 3-phenylpropionate/trans-cinnamate dioxygenase ferredoxin reductase component: SGFS_003320, SGFS_022480, SGFS_025420, SGFS_078480, SGFS_084930, SGFS_101470.

## Modules complete in this genome
* beta-Oxidation, acyl-CoA synthesis (M00086)
* beta-Oxidation (M00087)
